A KEGG organism pathway
Organism: Scomber scombrus (Atlantic mackerel) (Eukaryotes > Animals > Fishes > other Teleostei)
The steps and any description are KEGG's general ones. This genome's genes are matched to them by orthology.

[Reaction sequence 1]
Step 1: (6Z,9Z,12Z,15Z,18Z,21Z)-Tetracosahexaenoyl-CoA => (2E,6Z,9Z,12Z,15Z,18Z,21Z)-Tetracosaheptaenoyl-CoA. (6Z,9Z,12Z,15Z,18Z,21Z)-Tetracosahexaenoyl-CoA + Oxygen <=> (2E,6Z,9Z,12Z,15Z,18Z,21Z)-Tetracosaheptaenoyl-CoA + Hydrogen peroxide (R07934, EC 1.3.3.6). Catalysed by acyl-CoA oxidase: acox1 (133989033), acox3 (134005417).
Step 2: (2E,6Z,9Z,12Z,15Z,18Z,21Z)-Tetracosaheptaenoyl-CoA => (3R,6Z,9Z,12Z,15Z,18Z,21Z)-3-Hydroxytetracosahexaenoyl-CoA. (3R,6Z,9Z,12Z,15Z,18Z,21Z)-3-Hydroxytetracosahexaenoyl-CoA <=> (2E,6Z,9Z,12Z,15Z,18Z,21Z)-Tetracosaheptaenoyl-CoA + H2O (R07935, EC 4.2.1.119). Catalysed by (3R)-3-hydroxyacyl-CoA dehydrogenase / 3a,7a,12a-trihydroxy-5b-cholest-24-enoyl-CoA hydratase / enoyl-CoA hydratase 2: hsd17b4 (133979123).
Step 3: (3R,6Z,9Z,12Z,15Z,18Z,21Z)-3-Hydroxytetracosahexaenoyl-CoA => (6Z,9Z,12Z,15Z,18Z,21Z)-3-Oxotetracosahexaenoyl-CoA. (3R,6Z,9Z,12Z,15Z,18Z,21Z)-3-Hydroxytetracosahexaenoyl-CoA + NAD+ <=> (6Z,9Z,12Z,15Z,18Z,21Z)-3-Oxotetracosahexaenoyl-CoA + NADH + H+ (R07936, EC 1.1.1.-). Catalysed by (3R)-3-hydroxyacyl-CoA dehydrogenase / 3a,7a,12a-trihydroxy-5b-cholest-24-enoyl-CoA hydratase / enoyl-CoA hydratase 2: hsd17b4.
Step 4: (6Z,9Z,12Z,15Z,18Z,21Z)-3-Oxotetracosahexaenoyl-CoA => (4Z,7Z,10Z,13Z,16Z,19Z)-Docosahexaenoyl-CoA. (4Z,7Z,10Z,13Z,16Z,19Z)-Docosahexaenoyl-CoA + Acetyl-CoA <=> CoA + (6Z,9Z,12Z,15Z,18Z,21Z)-3-Oxotetracosahexaenoyl-CoA (R07937, EC 2.3.1.16, 2.3.1.176). Catalysed by acetyl-CoA acyltransferase 1: acaa1 (133999982); sterol carrier protein 2: scp2a (133990259).
Step 5: New starting compound: (6Z,9Z,12Z,15Z,18Z)-Tetracosapentaenoyl-CoA => (2E,6Z,9Z,12Z,15Z,18Z)-Tetracosahexaenoyl-CoA. (6Z,9Z,12Z,15Z,18Z)-Tetracosapentaenoyl-CoA + Oxygen <=> (2E,6Z,9Z,12Z,15Z,18Z)-Tetracosahexaenoyl-CoA + Hydrogen peroxide (R07950, EC 1.3.3.6). Catalysed by acyl-CoA oxidase: acox1, acox3.
Step 6: (2E,6Z,9Z,12Z,15Z,18Z)-Tetracosahexaenoyl-CoA => (3R,6Z,9Z,12Z,15Z,18Z)-3-Hydroxytetracosapentaenoyl-CoA. (3R,6Z,9Z,12Z,15Z,18Z)-3-Hydroxytetracosapentaenoyl-CoA <=> (2E,6Z,9Z,12Z,15Z,18Z)-Tetracosahexaenoyl-CoA + H2O (R07951, EC 4.2.1.119). Catalysed by (3R)-3-hydroxyacyl-CoA dehydrogenase / 3a,7a,12a-trihydroxy-5b-cholest-24-enoyl-CoA hydratase / enoyl-CoA hydratase 2: hsd17b4.
Step 7: (3R,6Z,9Z,12Z,15Z,18Z)-3-Hydroxytetracosapentaenoyl-CoA => (6Z,9Z,12Z,15Z,18Z)-3-Oxotetracosapentaenoyl-CoA. (3R,6Z,9Z,12Z,15Z,18Z)-3-Hydroxytetracosapentaenoyl-CoA + NAD+ <=> (6Z,9Z,12Z,15Z,18Z)-3-Oxotetracosapentaenoyl-CoA + NADH + H+ (R07952, EC 1.1.1.-). Catalysed by (3R)-3-hydroxyacyl-CoA dehydrogenase / 3a,7a,12a-trihydroxy-5b-cholest-24-enoyl-CoA hydratase / enoyl-CoA hydratase 2: hsd17b4.
Step 8: (6Z,9Z,12Z,15Z,18Z)-3-Oxotetracosapentaenoyl-CoA => (4Z,7Z,10Z,13Z,16Z)-Docosapentaenoyl-CoA. (4Z,7Z,10Z,13Z,16Z)-Docosapentaenoyl-CoA + Acetyl-CoA <=> CoA + (6Z,9Z,12Z,15Z,18Z)-3-Oxotetracosapentaenoyl-CoA (R07953, EC 2.3.1.16, 2.3.1.176). Catalysed by acetyl-CoA acyltransferase 1: acaa1; sterol carrier protein 2: scp2a.

[Further reactions]
* (4Z,7Z,10Z,13Z,16Z,19Z)-Docosahexaenoyl-CoA => (4Z,7Z,10Z,13Z,16Z,19Z)-Docosahexaenoic acid. (4Z,7Z,10Z,13Z,16Z,19Z)-Docosahexaenoyl-CoA + H2O <=> CoA + (4Z,7Z,10Z,13Z,16Z,19Z)-Docosahexaenoic acid (R08180, EC 3.1.2.2). Catalysed by acyl-coenzyme A thioesterase 1/2/4: 133981662, 133981819, 133990078, 133990793, 133990794, 133990984, 133991023, 133991039, acot20 (133997722).
* Palmitoyl-CoA => Hexadecanoic acid. Palmitoyl-CoA + H2O <=> CoA + Hexadecanoic acid (R01274, EC 3.1.2.2). Catalysed by acyl-coenzyme A thioesterase 1/2/4: 133981662, 133981819, 133990078, 133990793, 133990794, 133990984, 133991023, 133991039, acot20; acyl-coenzyme A thioesterase 7: acot7 (133987810).
* Palmitoyl-CoA => 3-Oxostearoyl-CoA + CO2 + CoA. Malonyl-CoA + Palmitoyl-CoA <=> 3-Oxostearoyl-CoA + CoA + CO2 (R07758, EC 2.3.1.199). Catalysed by elongation of very long chain fatty acids protein 6: elovl6 (133986267), 134003325.
* 3-Oxostearoyl-CoA + NADPH + H+ => NADP+ + 3-Hydroxyoctadecanoyl-CoA. 3-Oxostearoyl-CoA + NADPH + H+ <=> 3-Hydroxyoctadecanoyl-CoA + NADP+ (R07759, EC 1.1.1.330). Catalysed by 17beta-estradiol 17-dehydrogenase / very-long-chain 3-oxoacyl-CoA reductase: hsd17b12a (133982183), hsd17b12b (133993460), hsd20b2 (133994401).
* 3-Hydroxyoctadecanoyl-CoA => (2E)-Octadecenoyl-CoA. 3-Hydroxyoctadecanoyl-CoA <=> (2E)-Octadecenoyl-CoA + H2O (R07760, EC 4.2.1.134). Catalysed by very-long-chain (3R)-3-hydroxyacyl-CoA dehydratase: hacd3 (133981736), hacd2 (133992785), 133995061, hacd1 (134002485), hacd4 (134005596).
* NADPH + H+ + (2E)-Octadecenoyl-CoA => Stearoyl-CoA. (2E)-Octadecenoyl-CoA + NADPH + H+ <=> Stearoyl-CoA + NADP+ (R07761, EC 1.3.1.93). Catalysed by very-long-chain enoyl-CoA reductase: tecrb (133987973), tecra (134000288), tecrl2a (134001910).
* Stearoyl-CoA => Oleoyl-CoA. Stearoyl-CoA + 2 Ferrocytochrome b5 + Oxygen + 2 H+ <=> Oleoyl-CoA + 2 Ferricytochrome b5 + 2 H2O (R02222, EC 1.14.19.1). Catalysed by stearoyl-CoA desaturase (Delta-9 desaturase): scdb (133991649), scd (134003800).
* Oleoyl-CoA => (9Z)-Octadecenoic acid. Oleoyl-CoA + H2O <=> CoA + (9Z)-Octadecenoic acid (R08176, EC 3.1.2.2). Catalysed by acyl-coenzyme A thioesterase 1/2/4: 133981662, 133981819, 133990078, 133990793, 133990794, 133990984, 133991023, 133991039, acot20; acyl-coenzyme A thioesterase 7: acot7.
* Linoleoyl-CoA => gamma-Linolenoyl-CoA. Linoleoyl-CoA + 2 Ferrocytochrome b5 + Oxygen + 2 H+ <=> gamma-Linolenoyl-CoA + 2 Ferricytochrome b5 + 2 H2O (R03814, EC 1.14.19.3). Catalysed by acyl-CoA 6-desaturase (Delta-6 desaturase): fads2 (133982416).
* gamma-Linolenoyl-CoA => (6Z,9Z,12Z)-Octadecatrienoic acid. gamma-Linolenoyl-CoA + H2O <=> CoA + (6Z,9Z,12Z)-Octadecatrienoic acid (R08181, EC 3.1.2.2). Catalysed by acyl-coenzyme A thioesterase 1/2/4: 133981662, 133981819, 133990078, 133990793, 133990794, 133990984, 133991023, 133991039, acot20; acyl-coenzyme A thioesterase 7: acot7.
* Linoleoyl-CoA => Linoleate. Linoleoyl-CoA + H2O <=> CoA + Linoleate (R08177, EC 3.1.2.2). Catalysed by acyl-coenzyme A thioesterase 1/2/4: 133981662, 133981819, 133990078, 133990793, 133990794, 133990984, 133991023, 133991039, acot20; acyl-coenzyme A thioesterase 7: acot7.
* (9Z,12Z,15Z)-Octadecatrienoyl-CoA => (6Z,9Z,12Z,15Z)-Octadecatetraenoyl-CoA. (9Z,12Z,15Z)-Octadecatrienoyl-CoA + 2 Ferrocytochrome b5 + Oxygen + 2 H+ <=> (6Z,9Z,12Z,15Z)-Octadecatetraenoyl-CoA + 2 Ferricytochrome b5 + 2 H2O (R07933, EC 1.14.19.3). Catalysed by acyl-CoA 6-desaturase (Delta-6 desaturase): fads2.
* (9Z,12Z,15Z)-Octadecatrienoyl-CoA => (9Z,12Z,15Z)-Octadecatrienoic acid. (9Z,12Z,15Z)-Octadecatrienoyl-CoA + H2O <=> CoA + (9Z,12Z,15Z)-Octadecatrienoic acid (R08178, EC 3.1.2.2). Catalysed by acyl-coenzyme A thioesterase 1/2/4: 133981662, 133981819, 133990078, 133990793, 133990794, 133990984, 133991023, 133991039, acot20; acyl-coenzyme A thioesterase 7: acot7.
* Oleoyl-CoA => (6Z,9Z)-Octadecadienoyl-CoA. Oleoyl-CoA + 2 Ferrocytochrome b5 + Oxygen + 2 H+ <=> (6Z,9Z)-Octadecadienoyl-CoA + 2 Ferricytochrome b5 + 2 H2O (R12167, EC 1.14.19.3). Catalysed by acyl-CoA 6-desaturase (Delta-6 desaturase): fads2.
* Stearoyl-CoA => Octadecanoic acid. Stearoyl-CoA + H2O <=> CoA + Octadecanoic acid (R08174, EC 3.1.2.2). Catalysed by acyl-coenzyme A thioesterase 1/2/4: 133981662, 133981819, 133990078, 133990793, 133990794, 133990984, 133991023, 133991039, acot20; acyl-coenzyme A thioesterase 7: acot7.
* Eicosanoyl-CoA => Icosanoic acid. Eicosanoyl-CoA + H2O <=> CoA + Icosanoic acid (R08175, EC 3.1.2.2). Catalysed by acyl-coenzyme A thioesterase 1/2/4: 133981662, 133981819, 133990078, 133990793, 133990794, 133990984, 133991023, 133991039, acot20.
* (9Z,12Z,15Z,18Z,21Z)-Tetracosapentaenoyl-CoA => (6Z,9Z,12Z,15Z,18Z,21Z)-Tetracosahexaenoyl-CoA. (9Z,12Z,15Z,18Z,21Z)-Tetracosapentaenoyl-CoA + 2 Ferrocytochrome b5 + Oxygen + 2 H+ <=> (6Z,9Z,12Z,15Z,18Z,21Z)-Tetracosahexaenoyl-CoA + 2 Ferricytochrome b5 + 2 H2O (R11110, EC 1.14.19.3). Catalysed by acyl-CoA 6-desaturase (Delta-6 desaturase): fads2.
* (9Z,12Z,15Z,18Z)-Tetracosatetraenoyl-CoA => (6Z,9Z,12Z,15Z,18Z)-Tetracosapentaenoyl-CoA. (9Z,12Z,15Z,18Z)-Tetracosatetraenoyl-CoA + 2 Ferrocytochrome b5 + Oxygen + 2 H+ <=> (6Z,9Z,12Z,15Z,18Z)-Tetracosapentaenoyl-CoA + 2 Ferricytochrome b5 + 2 H2O (R11111, EC 1.14.19.3). Catalysed by acyl-CoA 6-desaturase (Delta-6 desaturase): fads2.
* Icosenoyl-CoA => (8Z,11Z)-Icosadienoyl-CoA. Icosenoyl-CoA + 2 Ferrocytochrome b5 + Oxygen + 2 H+ <=> (8Z,11Z)-Icosadienoyl-CoA + 2 Ferricytochrome b5 + 2 H2O (R12168, EC 1.14.19.3). Catalysed by acyl-CoA 6-desaturase (Delta-6 desaturase): fads2.
* (11Z,14Z,17Z)-Icosatrienoyl-CoA => (8Z,11Z,14Z,17Z)-Icosatetraenoyl-CoA. (11Z,14Z,17Z)-Icosatrienoyl-CoA + 2 Ferrocytochrome b5 + Oxygen + 2 H+ <=> (8Z,11Z,14Z,17Z)-Icosatetraenoyl-CoA + 2 Ferricytochrome b5 + 2 H2O (R12170, EC 1.14.19.3). Catalysed by acyl-CoA 6-desaturase (Delta-6 desaturase): fads2.
* (5Z,8Z,11Z,14Z,17Z)-Icosapentaenoyl-CoA => (5Z,8Z,11Z,14Z,17Z)-Icosapentaenoic acid. (5Z,8Z,11Z,14Z,17Z)-Icosapentaenoyl-CoA + H2O <=> CoA + (5Z,8Z,11Z,14Z,17Z)-Icosapentaenoic acid (R08179, EC 3.1.2.2). Catalysed by acyl-coenzyme A thioesterase 1/2/4: 133981662, 133981819, 133990078, 133990793, 133990794, 133990984, 133991023, 133991039, acot20.
* (11Z,14Z)-Icosadienoyl-CoA => 8,11,14-Eicosatrienoyl-CoA. (11Z,14Z)-Icosadienoyl-CoA + 2 Ferrocytochrome b5 + Oxygen + 2 H+ <=> 8,11,14-Eicosatrienoyl-CoA + 2 Ferricytochrome b5 + 2 H2O (R12171, EC 1.14.19.3). Catalysed by acyl-CoA 6-desaturase (Delta-6 desaturase): fads2.
* 8,11,14-Eicosatrienoyl-CoA => Dihomo-gamma-linolenate. 8,11,14-Eicosatrienoyl-CoA + H2O <=> CoA + Dihomo-gamma-linolenate (R08182, EC 3.1.2.2). Catalysed by acyl-coenzyme A thioesterase 1/2/4: 133981662, 133981819, 133990078, 133990793, 133990794, 133990984, 133991023, 133991039, acot20.
* Arachidonyl-CoA => Arachidonate. Arachidonyl-CoA + H2O <=> CoA + Arachidonate (R08183, EC 3.1.2.2). Catalysed by acyl-coenzyme A thioesterase 1/2/4: 133981662, 133981819, 133990078, 133990793, 133990794, 133990984, 133991023, 133991039, acot20.
* Palmitoyl-CoA => Sapienoyl-CoA. Palmitoyl-CoA + 2 Ferrocytochrome b5 + Oxygen + 2 H+ <=> Sapienoyl-CoA + 2 Ferricytochrome b5 + 2 H2O (R12172, EC 1.14.19.3). Catalysed by acyl-CoA 6-desaturase (Delta-6 desaturase): fads2.
* Palmitoyl-CoA => Palmitoleoyl-CoA. Palmitoyl-CoA + 2 Ferrocytochrome b5 + Oxygen + 2 H+ <=> Palmitoleoyl-CoA + 2 Ferricytochrome b5 + 2 H2O (R12173, EC 1.14.19.1). Catalysed by stearoyl-CoA desaturase (Delta-9 desaturase): scdb, scd.

[Other genes on the map]
* 134003249: bile acid-CoA:amino acid N-acyltransferase-like [K00659; EC 2.3.1.65, 3.1.2.27, 3.1.2.2]
* elovl5 (133991677): (RefSeq) elongation of very long chain fatty acids protein 5 [K10244; EC 2.3.1.199]
* elovl1b (133984356): (RefSeq) elongation of very long chain fatty acids protein 1b [K10247; EC 2.3.1.199]
* elovl1a (133990591): (RefSeq) elongation of very long chain fatty acids protein 1a [K10247; EC 2.3.1.199]
* elovl4a (133982855): (RefSeq) elongation of very long chain fatty acids protein 4a isoform X1 [K10249; EC 2.3.1.199]
* elovl8b (133984594): (RefSeq) ELOVL fatty acid elongase 8b [K10249; EC 2.3.1.199]
* elovl8a (133990742): (RefSeq) ELOVL fatty acid elongase 8a [K10249; EC 2.3.1.199]
* 133997200: elongation of very long chain fatty acids protein 4-like [K10249; EC 2.3.1.199]
* 133978933: elongation of very long chain fatty acids protein 7-like [K10250; EC 2.3.1.199]

The pathway described above: Biosynthesis of unsaturated fatty acids - Scomber scombrus (Atlantic mackerel)
KEGG pathway ssco01040
Class: Metabolism > Lipid metabolism

[Modules complete in this genome]
* Fatty acid elongation in endoplasmic reticulum (M00415)
* beta-Oxidation, peroxisome, VLCFA (M00861)
